Vitamin B6 metabolism - Macrococcus armenti
KEGG pathway mary00750
Organism: Macrococcus armenti (Prokaryotes > Bacteria > Bacilli > Macrococcus)
The steps and any description are KEGG's general ones. This genome's genes are matched to them by orthology.
Class: Metabolism > Metabolism of cofactors and vitamins

## Reactions
* D-Ribose 5-phosphate + D-Glyceraldehyde 3-phosphate + L-Glutamine => Pyridoxal phosphate. D-Ribose 5-phosphate + D-Glyceraldehyde 3-phosphate + L-Glutamine <=> Pyridoxal phosphate + L-Glutamate + 3 H2O + Orthophosphate (R10089, EC 4.3.3.6). Catalysed by pyridoxal 5'-phosphate synthase pdxS subunit: pdxS (LAU42_11270); pyridoxal 5'-phosphate synthase pdxT subunit: pdxT (LAU42_11265).
* O-Phospho-4-hydroxy-L-threonine => 4-Hydroxy-L-threonine. O-Phospho-4-hydroxy-L-threonine + H2O <=> 4-Hydroxy-L-threonine + Orthophosphate (R05086, EC 4.2.3.1). Catalysed by threonine synthase: thrC (LAU42_05265).
* Pyridoxal => Pyridoxal phosphate. ATP + Pyridoxal <=> ADP + Pyridoxal phosphate (R00174, EC 2.7.1.35). Catalysed by pyridoxine kinase: thiD (LAU42_11015).
* Pyridoxine => Pyridoxine phosphate. ATP + Pyridoxine <=> ADP + Pyridoxine phosphate (R01909, EC 2.7.1.35). Catalysed by pyridoxine kinase: thiD.
* Pyridoxamine => Pyridoxamine phosphate. ATP + Pyridoxamine <=> ADP + Pyridoxamine phosphate (R02493, EC 2.7.1.35). Catalysed by pyridoxine kinase: thiD.

## Modules complete in this genome
* Pyridoxal phosphate biosynthesis, R5P + glyceraldehyde-3P + glutamine => pyridoxal-P (M00916)
